Ligand: Pag.A15G000968.1.v3.1
Organism: Populus alba x Populus glandulosa

Receptors in cell-cell communication lists:
- Pag.A14G000589.1.v3.1: listed by PlantPhoneDB; from orthologs
- Pag.B01G001692.2.v3.1: listed by PlantPhoneDB; from orthologs
- Pag.B01G001692.3.v3.1: listed by PlantPhoneDB; from orthologs
- Pag.B12G001249.1.v3.1: listed by PlantPhoneDB; from orthologs
- Pag.B14G000541.10.v3.1: listed by PlantPhoneDB; from orthologs
- Pag.B14G000541.6.v3.1: listed by PlantPhoneDB; from orthologs
- Pag.B14G000541.7.v3.1: listed by PlantPhoneDB; from orthologs
- Pag.B14G000541.8.v3.1: listed by PlantPhoneDB; from orthologs
- Pag.B14G000541.9.v3.1: listed by PlantPhoneDB; from orthologs